Organism: Gossypium hirsutum
Source: MapMan bin assignment (PLAZA 5.0)

Phosphoglucan phosphatase (2):
Gohir.A05G393800, Gohir.D04G021000

Phosphoglucan phosphatase (1):
Gohir.D05G280900

Alpha-amylase-binding scaffold protein (2):
Gohir.A07G220900 Gohir.D07G227600

MapMan bin: Carbohydrate metabolism > starch metabolism > degradation > dephosphorylation
Identifier: 3.2.3.2
Parent bin: Carbohydrate metabolism > starch metabolism > degradation
Child terms with annotated genes: Carbohydrate metabolism > starch metabolism > degradation > dephosphorylation > phosphoglucan phosphatase (SEX4) (2); Carbohydrate metabolism > starch metabolism > degradation > dephosphorylation > phosphoglucan phosphatase (LSF2) (1); Carbohydrate metabolism > starch metabolism > degradation > dephosphorylation > alpha-amylase-binding scaffold protein (LSF1) (2)
